Organism: Helianthus annuus
Source: MapMan bin assignment (PLAZA 5.0)

Genes assigned to this bin (2):
- HanXRQChr06g0172271
- HanXRQChr15g0491221

MapMan bin: Nucleotide metabolism > purines > ribonucleotide (RN) anabolism > adenylosuccinate synthase
Identifier: 6.1.1.10
Parent bin: Nucleotide metabolism > purines > ribonucleotide (RN) anabolism
